Tetrahydrofolate interconversion in Caldovatus sediminis

Class: One-carbon metabolism. Proteins placed by automatic annotation (unreviewed entries).

Member: glycine hydroxymethyltransferase (EC 2.1.2.1); D-alanine 2-hydroxymethyltransferase (EC 2.1.2.7). Genes: glyA (GCM10010964_12270, A0A8J2Z9R9)
  (6R)-5,10-methylene-5,6,7,8-tetrahydrofolate + glycine + H2O = (6S)-5,6,7,8-tetrahydrofolate + L-serine [RHEA:15481]
  (6R)-5,10-methylene-5,6,7,8-tetrahydrofolate + D-alanine + H2O = 2-methylserine + (6S)-5,6,7,8-tetrahydrofolate [RHEA:10064]
Member: methylenetetrahydrofolate reductase (NADH) (EC 1.5.1.54); methylenetetrahydrofolate reductase [NAD(P)H] (EC 1.5.1.20). Genes: GCM10010964_01200 (A0A8J2Z7L5)
  (6S)-5-methyl-5,6,7,8-tetrahydrofolate + NAD(+) = (6R)-5,10-methylene-5,6,7,8-tetrahydrofolate + NADH + H(+) [RHEA:19821]
Member: formate--tetrahydrofolate ligase (EC 6.3.4.3). Genes: fhs (GCM10010964_38490, A0A8J2ZEQ3)
  (6S)-5,6,7,8-tetrahydrofolate + formate + ATP = (6R)-10-formyltetrahydrofolate + ADP + phosphate [RHEA:20221]
Member: methylenetetrahydrofolate dehydrogenase (NADP(+)) (EC 1.5.1.5); methenyltetrahydrofolate cyclohydrolase (EC 3.5.4.9). Genes: folD (GCM10010964_04790, A0A8J2Z7S6)
  (6R)-5,10-methylene-5,6,7,8-tetrahydrofolate + NADP(+) = (6R)-5,10-methenyltetrahydrofolate + NADPH [RHEA:22812]
  (6R)-5,10-methenyltetrahydrofolate + H2O = (6R)-10-formyltetrahydrofolate + H(+) [RHEA:23700]
